Pathway: Other glycan degradation - Loigolactobacillus coryniformis subsp. torquens
KEGG pathway lcy00511
Organism: Loigolactobacillus coryniformis subsp. torquens (Prokaryotes > Bacteria > Bacilli > Loigolactobacillus)
The steps and any description are KEGG's general ones. This genome's genes are matched to them by orthology.
Class: Metabolism > Glycan biosynthesis and metabolism

Genes:
LC20004_13050: beta-galactosidase [K01190; EC 3.2.1.23]
LC20004_13055: beta-galactosidase [K01190; EC 3.2.1.23]
LC20004_01860: N(4)-(beta-N-acetylglucosaminyl)-L-asparaginase [K01444; EC 3.5.1.26]
